Galactose metabolism - Pseudomonas lundensis
KEGG pathway plq00052
Organism: Pseudomonas lundensis (Prokaryotes > Bacteria > other Gammaproteobacteria > Pseudomonas)
Derived from the reference map by orthology, which does not show that the pathway is active here.
Class: Metabolism > Carbohydrate metabolism

[Reactions]
* UDP-alpha-D-galactose <=> UDP-glucose. UDP-glucose <=> UDP-alpha-D-galactose (R00291, EC 5.1.3.2). Catalysed by UDP-glucose 4-epimerase: AA042_07255.
* alpha-D-Glucose <=> alpha-D-Glucose 6-phosphate. ATP + alpha-D-Glucose <=> ADP + alpha-D-Glucose 6-phosphate (R01786, EC 2.7.1.2). Catalysed by glucokinase: AA042_16245.
* D-Glucose 1-phosphate <=> UDP-glucose. UTP + D-Glucose 1-phosphate <=> Diphosphate + UDP-glucose (R00289, EC 2.7.7.9). Catalysed by UTP--glucose-1-phosphate uridylyltransferase: AA042_20820.
* D-Glucose 1-phosphate <=> alpha-D-Glucose 6-phosphate (R00959, EC 5.4.2.2). Catalysed by phosphoglucomutase: AA042_20940; phosphomannomutase / phosphoglucomutase: AA042_09825.
